O-glycan degradation in Providencia stuartii MRSN 2154
Subsystem of AGORA2 Providencia stuartii MRSN 2154, a genome-scale metabolic model of Providencia stuartii MRSN 2154, version 2.01. It holds 4 reactions and 2 genes.
Reactions are grouped by the subsystem they have in other AGORA2 strains.

- CMP-N-acetyl-beta-neuraminate(2-) + ganglioside GM1 ⇌ CMP + GD1b + proton in the cytoplasm. GD1b synthase, encoded by ispA or S70_RS06720.
- N-Acetyl-D-galactosaminyl-1,4-beta-N-acetylneuraminyl-2,3-alpha-D- galactosyl-1,4-beta-D-glucosylceramide + CMP-N-acetyl-beta-neuraminate(2-) ⇌ CMP + GD2 + proton in the cytoplasm. GD2 synthase, encoded by ispA or S70_RS06720.
- CMP-N-acetyl-beta-neuraminate(2-) + GT1a ⇌ CMP + GQ1 + proton in the cytoplasm. GQ1 synthase, encoded by S70_RS06720 or ispA.
- CMP-N-acetyl-beta-neuraminate(2-) + N-acetylneuraminosyl-D-galactosyl-N-acetyl-D-galactosaminyl-(N-acetylneuraminosyl)-D-galactosyl-D-glucosylceramide dianion ⇌ CMP + GT1b + proton in the cytoplasm. GT1b synthase, encoded by ispA or S70_RS06720.

Genes: ispA, S70_RS06720